# Protein biosynthesis > ribosome biogenesis > large ribosomal subunit (LSU) > LSU processome > pre-60S ribosomal subunit nuclear assembly > assembly factor (SSF1)

Organism: Oryza sativa Japonica Group
Source: MapMan bin assignment (MapMan store resource 541)

Genes assigned to this bin (1):
- LOC4332803 (peter Pan-like protein)

Identifier: 17.1.2.2.1.1
Parent bin: Protein biosynthesis > ribosome biogenesis > large ribosomal subunit (LSU) > LSU processome > pre-60S ribosomal subunit nuclear assembly
